Organism: Trichlorobacter lovleyi SZ. Proteins placed by automatic annotation (unreviewed entries).

Sub-pathway: L-serine from 3-phospho-D-glycerate
Step 1 of 3: phosphoglycerate dehydrogenase (EC 1.1.1.95); 2-oxoglutarate reductase (EC 1.1.1.399). Genes: Glov_2087 (B3E3I4)
  (2R)-3-phosphoglycerate + NAD(+) = 3-phosphooxypyruvate + NADH + H(+) [RHEA:12641]
  (R)-2-hydroxyglutarate + NAD(+) = 2-oxoglutarate + NADH + H(+) [RHEA:49612]

Pathway: L-serine biosynthesis (amino-acid biosynthesis) in Trichlorobacter lovleyi SZ.
